Ankh
Organism: Rattus norvegicus (translated from human by orthology)
Evidence: text mining, prediction, high-throughput screens or automatic expansion of pathway diagrams; not curated as such by hand
Identifier: A0A8I6AEF5

Text-mined or predicted regulation:
- A0A0G2JSI8 regulates transcription of Ankh [HTRIdb, ReMap, DoRothEA confidence D; PMID 20610535]
- Esr1 regulates transcription of Ankh [HTRIdb, PAZAR, DoRothEA confidence D; PMID 18414489]
- Transcription factors without a cited paper, each regulates transcription of Ankh: A0A8I5ZMQ8, A6IHU9, E2f4, Egr1, Ets1, Fos, Foxa1, Gata2, Gata3, Hnf4a, Mitf, Spi1, Tfap2c, Tp53 [PAZAR, DoRothEA confidence D]; A6HID6, Erg, Mafb, Nfatc1, Nr2f6, Tfap2a, Znf750 [ReMap, DoRothEA confidence D]